EMBL GEMs Dasania marina DSM 21967: Anaplerotic Reactions
Organism: Dasania marina DSM 21967
6 reactions and 7 genes.
The model file names no subsystems; reactions are grouped by the subsystem or pathway that their identifiers have in BiGG, VMH, KEGG or MetaCyc, so a group may be only a fragment of its pathway.

1. Isocitrate lyase, EC 4.1.3.1
   Isocitrate -> Glyoxylate + Succinate  (cytosol)
   Genes: WP_019530778.1

2. Malate synthase, EC 2.3.3.9
   Acetyl-CoA + Glyoxylate + H2O -> CoA + H+ + L-Malate  (cytosol)
   Genes: WP_019530780.1

3. Malic enzyme (NAD), EC 1.1.1.39
   L-Malate + NAD+ -> CO2 + NADH + Pyruvate  (cytosol)
   Genes: WP_026244519.1

4. Inorganic diphosphatase, EC 3.6.1.1
   H2O + Diphosphate -> H+ + 2 Phosphate  (cytosol)
   Genes: WP_019530083.1 or WP_019530750.1

5. Inorganic triphosphatase, EC 3.6.1.25
   H2O + Inorganic triphosphate -> H+ + Phosphate + Diphosphate  (cytosol)
   Genes: WP_019530083.1

6. Phosphoenolpyruvate carboxykinase, EC 4.1.1.49
   ATP + Oxaloacetate -> ADP + CO2 + Phosphoenolpyruvate  (cytosol)
   Genes: WP_019528176.1 or WP_019530214.1